Organism: Acidobacterium capsulatum ATCC 51196. Proteins placed by automatic annotation (unreviewed entries).

Sub-pathway: 7,8-dihydroneopterin triphosphate from GTP
Step 1 of 1: GTP cyclohydrolase I (EC 3.5.4.16). Genes: folE (ACP_0898, C1F2Z7)
  GTP + H2O = 7,8-dihydroneopterin 3'-triphosphate + formate + H(+) [RHEA:17473]

Pathway: 7,8-dihydroneopterin triphosphate biosynthesis (cofactor biosynthesis) in Acidobacterium capsulatum ATCC 51196.
